A KEGG organism pathway
Organism: Enterocloster bolteae (Prokaryotes > Bacteria > Clostridia > Enterocloster)
Genes are placed on KEGG's reference pathway by orthology. The organism may not use every step.

## Reaction sequence 1
Step 1: D-Galactose <=> alpha-D-Galactose (R10619, EC 5.1.3.3). Catalysed by aldose 1-epimerase: CGC65_15815.
Step 2: alpha-D-Galactose => alpha-D-Galactose 1-phosphate. ATP + alpha-D-Galactose <=> ADP + alpha-D-Galactose 1-phosphate (R01092, EC 2.7.1.6). Catalysed by galactokinase: CGC65_17960.
Step 3: alpha-D-Galactose 1-phosphate + UDP-glucose <=> UDP-alpha-D-galactose + D-Glucose 1-phosphate. UDP-glucose + alpha-D-Galactose 1-phosphate <=> D-Glucose 1-phosphate + UDP-alpha-D-galactose (R00955, EC 2.7.7.12). Catalysed by UDPglucose--hexose-1-phosphate uridylyltransferase: galT (CGC65_10630).
Step 4: UDP-alpha-D-galactose <=> UDP-glucose. UDP-glucose <=> UDP-alpha-D-galactose (R00291, EC 5.1.3.2). Catalysed by UDP-glucose 4-epimerase: CGC65_06735, galE (CGC65_16590), CGC65_26310.

## Further reactions
  UDP-alpha-D-galactose <=> UDP-alpha-D-galactofuranose (R00505, EC 5.4.99.9). Catalysed by UDP-galactopyranose mutase: glf (CGC65_03485).
  D-Galactonate => 2-Dehydro-3-deoxy-D-galactonate. D-Galactonate <=> 2-Dehydro-3-deoxy-D-galactonate + H2O (R03033, EC 4.2.1.6). Catalysed by galactonate dehydratase: CGC65_12480, CGC65_18770, CGC65_20530, CGC65_20535.
  2-Dehydro-3-deoxy-D-galactonate => 2-Dehydro-3-deoxy-6-phospho-D-galactonate. ATP + 2-Dehydro-3-deoxy-D-galactonate <=> ADP + 2-Dehydro-3-deoxy-6-phospho-D-galactonate (R03387, EC 2.7.1.58). Catalysed by 2-dehydro-3-deoxygalactonokinase: CGC65_09795, CGC65_25085.
  D-Tagatose 6-phosphate <=> D-Tagatose 1,6-bisphosphate. D-Tagatose 6-phosphate + ATP <=> D-Tagatose 1,6-bisphosphate + ADP (R03236, EC 2.7.1.11). Catalysed by 6-phosphofructokinase 1: pfkA (CGC65_17205); ATP-dependent phosphofructokinase / diphosphate-dependent phosphofructokinase: CGC65_00650, CGC65_12715, CGC65_12745, CGC65_21215, CGC65_25555, CGC65_25825.
  D-Tagatose 1,6-bisphosphate <=> Glycerone phosphate + D-Glyceraldehyde 3-phosphate (R01069, EC 4.1.2.40). Catalysed by tagatose 1,6-diphosphate aldolase GatY/KbaY: CGC65_25565.
  D-Tagatose 6-phosphate <=> D-Tagatose 1,6-bisphosphate. CTP + D-Tagatose 6-phosphate <=> CDP + D-Tagatose 1,6-bisphosphate (R03237, EC 2.7.1.11). Catalysed by 6-phosphofructokinase 1: pfkA.
  D-Tagatose 6-phosphate <=> D-Tagatose 1,6-bisphosphate. UTP + D-Tagatose 6-phosphate <=> UDP + D-Tagatose 1,6-bisphosphate (R03238, EC 2.7.1.11). Catalysed by 6-phosphofructokinase 1: pfkA.
  D-Tagatose 6-phosphate <=> D-Tagatose 1,6-bisphosphate. ITP + D-Tagatose 6-phosphate <=> IDP + D-Tagatose 1,6-bisphosphate (R03239, EC 2.7.1.11). Catalysed by 6-phosphofructokinase 1: pfkA.
  Galactitol => Galactitol 1-phosphate. Galactitol + Protein N(pi)-phospho-L-histidine <=> Galactitol 1-phosphate + Protein histidine (R05570, EC 2.7.1.200). Catalysed by galactitol PTS system EIIA component: CGC65_09835, CGC65_22165, CGC65_30435; galactitol PTS system EIIB component: CGC65_09845, CGC65_22160, CGC65_30430; galactitol PTS system EIIC component: CGC65_09830, CGC65_22155, CGC65_30425.
  D-Galactose <=> D-Tagatose (R13545, EC 5.3.1.4). Catalysed by L-arabinose isomerase: CGC65_20030.
  Lactose => alpha-D-Glucose + D-Galactose. Lactose + H2O <=> alpha-D-Glucose + D-Galactose (R01678, EC 3.2.1.23). Catalysed by beta-galactosidase: CGC65_04435.
  alpha-D-Glucose <=> alpha-D-Glucose 6-phosphate. ATP + alpha-D-Glucose <=> ADP + alpha-D-Glucose 6-phosphate (R01786, EC 2.7.1.2). Catalysed by glucokinase: CGC65_14110, CGC65_23560, CGC65_27905.
  Galactan => D-Galactose. Galactan + H2O <=> D-Galactose + Galactan (R01105, EC 3.2.1.23). Catalysed by beta-galactosidase: CGC65_04435.
  alpha-D-Galactosyl-(1->3)-1D-myo-inositol <=> D-Galactose + myo-Inositol. alpha-D-Galactosyl-(1->3)-1D-myo-inositol + H2O <=> myo-Inositol + D-Galactose (R01194, EC 3.2.1.22). Catalysed by alpha-galactosidase: CGC65_00640, CGC65_19745.
  Raffinose => Sucrose. Raffinose + H2O <=> D-Galactose + Sucrose (R01103, EC 3.2.1.22). Catalysed by alpha-galactosidase: CGC65_00640, CGC65_19745.
  Sucrose => D-Glucose + D-Fructose. Sucrose + H2O <=> D-Fructose + D-Glucose (R00801, EC 3.2.1.10, 3.2.1.20, 3.2.1.26). Catalysed by oligo-1,6-glucosidase: CGC65_00635; alpha-glucosidase: CGC65_01470, CGC65_29320; beta-fructofuranosidase: CGC65_05560, CGC65_17270.
  Raffinose => Melibiose. Raffinose + H2O <=> Melibiose + D-Fructose (R02410, EC 3.2.1.26). Catalysed by beta-fructofuranosidase: CGC65_05560, CGC65_17270.
  Melibiose => D-Galactose + D-Glucose. Melibiose + H2O <=> D-Galactose + D-Glucose (R01101, EC 3.2.1.22). Catalysed by alpha-galactosidase: CGC65_00640, CGC65_19745.
  Stachyose => D-Galactose + Raffinose. Stachyose + H2O <=> Raffinose + D-Galactose (R03634, EC 3.2.1.22). Catalysed by alpha-galactosidase: CGC65_00640, CGC65_19745.
  Stachyose => D-Gal alpha 1->6D-Gal alpha 1->6D-Glucose. Stachyose + H2O <=> D-Gal alpha 1->6D-Gal alpha 1->6D-Glucose + D-Fructose (R03635, EC 3.2.1.26). Catalysed by beta-fructofuranosidase: CGC65_05560, CGC65_17270.
  D-Gal alpha 1->6D-Gal alpha 1->6D-Glucose => Melibiose + D-Galactose. D-Gal alpha 1->6D-Gal alpha 1->6D-Glucose + H2O <=> D-Galactose + Melibiose (R05549, EC 3.2.1.22). Catalysed by alpha-galactosidase: CGC65_00640, CGC65_19745.
  D-Glucose 1-phosphate <=> alpha-D-Glucose 6-phosphate (R00959, EC 5.4.2.2). Catalysed by phosphoglucomutase: CGC65_26485, CGC65_26975.
  3-beta-D-Galactosyl-sn-glycerol <=> Glycerol + D-Galactose. 3-beta-D-Galactosyl-sn-glycerol + H2O <=> D-Galactose + Glycerol (R01104, EC 3.2.1.22). Catalysed by alpha-galactosidase: CGC65_00640, CGC65_19745.
  Epimelibiose <=> D-Mannose + D-Galactose. Epimelibiose + H2O <=> D-Mannose + D-Galactose (R01329, EC 3.2.1.22). Catalysed by alpha-galactosidase: CGC65_00640, CGC65_19745.
  Melibiitol <=> D-Sorbitol + D-Galactose. Melibiitol + H2O <=> D-Sorbitol + D-Galactose (R02926, EC 3.2.1.22). Catalysed by alpha-galactosidase: CGC65_00640, CGC65_19745.
  N-Acetyl-D-galactosamine => N-Acetyl-D-galactosamine 6-phosphate. N-Acetyl-D-galactosamine + Protein N(pi)-phospho-L-histidine <=> N-Acetyl-D-galactosamine 6-phosphate + Protein histidine (R08366, EC 2.7.1.-). Catalysed by N-acetylgalactosamine PTS system EIIA component: CGC65_09915; N-acetylgalactosamine PTS system EIIB component: CGC65_09925; N-acetylgalactosamine PTS system EIIC component: CGC65_09930; N-acetylgalactosamine PTS system EIID component: CGC65_09935.
  D-Galactosamine => D-Galactosamine 6-phosphate. D-Galactosamine + Protein N(pi)-phospho-L-histidine <=> D-Galactosamine 6-phosphate + Protein histidine (R08367, EC 2.7.1.-). Catalysed by N-acetylgalactosamine PTS system EIIA component: CGC65_09915.

This pathway is Galactose metabolism - Enterocloster bolteae.
KEGG pathway cbol00052
Class: Metabolism > Carbohydrate metabolism

## Modules complete in this genome
  Galactose degradation, Leloir pathway, galactose => alpha-D-glucose-1P (M00632)
  UDP-Gal biosynthesis, Gal => UDP-Gal (M00554)
  UDP-Galf biosynthesis, UDP-Glc => UDP-Galf (M01004)
